Pathway: Glycine, serine and threonine metabolism - Richelia sinica
KEGG pathway rsin00260
Organism: Richelia sinica (Prokaryotes > Bacteria > Cyanobacteriota > Richelia)
Derived from the reference map by orthology, which does not show that the pathway is active here.
Only part of this genome's gene assignments is listed here.
Class: Metabolism > Amino acid metabolism

## Threonine biosynthesis, aspartate => homoserine => threonine (module M00018, complete in this genome)
1. L-Aspartate => 4-Phospho-L-aspartate. ATP + L-Aspartate <=> ADP + 4-Phospho-L-aspartate (R00480, EC 2.7.2.4). Catalysed by aspartate kinase: B6N60_03959.
2. 4-Phospho-L-aspartate => L-Aspartate 4-semialdehyde. L-Aspartate 4-semialdehyde + Orthophosphate + NADP+ <=> 4-Phospho-L-aspartate + NADPH + H+ (R02291, EC 1.2.1.11). Catalysed by aspartate-semialdehyde dehydrogenase: B6N60_04970.
3. L-Aspartate 4-semialdehyde <=> L-Homoserine. L-Homoserine + NAD+ <=> L-Aspartate 4-semialdehyde + NADH + H+ (R01773, EC 1.1.1.3). Catalysed by homoserine dehydrogenase: B6N60_03945. Alternatively: L-Homoserine + NADP+ <=> L-Aspartate 4-semialdehyde + NADPH + H+ (R01775, EC 1.1.1.3). Catalysed by homoserine dehydrogenase: B6N60_03945.
4. L-Homoserine => O-Phospho-L-homoserine. ATP + L-Homoserine <=> ADP + O-Phospho-L-homoserine (R01771, EC 2.7.1.39). Catalysed by homoserine kinase: B6N60_00753.
5. O-Phospho-L-homoserine => L-Threonine. O-Phospho-L-homoserine + H2O <=> L-Threonine + Orthophosphate (R01466, EC 4.2.3.1). Catalysed by threonine synthase: B6N60_00137, B6N60_02106.

## Glycine cleavage system (module M00621, complete in this genome)
1. Glycine + Lipoylprotein <=> [Protein]-S8-aminomethyldihydrolipoyllysine + CO2 (R03425, EC 1.4.4.2). Catalysed by glycine cleavage system P protein (glycine dehydrogenase): B6N60_01598.
2. [Protein]-S8-aminomethyldihydrolipoyllysine + Tetrahydrofolate <=> Dihydrolipoylprotein + 5,10-Methylenetetrahydrofolate + Ammonia (R04125, EC 2.1.2.10). Catalysed by glycine cleavage system T protein (aminomethyltransferase): B6N60_01600.
3. Dihydrolipoylprotein => Lipoylprotein. Dihydrolipoylprotein + NAD+ <=> Lipoylprotein + NADH + H+ (R03815, EC 1.8.1.4). Catalysed by dihydrolipoyl dehydrogenase: B6N60_02512.
4. From the substrate of step 2: Glycine + Tetrahydrofolate => Ammonia + 5,10-Methylenetetrahydrofolate. Glycine + Tetrahydrofolate + NAD+ <=> 5,10-Methylenetetrahydrofolate + Ammonia + CO2 + NADH + H+ (R01221, EC 1.4.1.27). Catalysed by glycine cleavage system P protein (glycine dehydrogenase): B6N60_01598; dihydrolipoyl dehydrogenase: B6N60_02512; glycine cleavage system T protein (aminomethyltransferase): B6N60_01600; glycine cleavage system H protein: B6N60_01599.

## Cysteine biosynthesis, homocysteine + serine => cysteine (module M00338, complete in this genome)
1. L-Serine + L-Homocysteine => L-Cystathionine. L-Serine + L-Homocysteine <=> L-Cystathionine + H2O (R01290, EC 4.2.1.22). Catalysed by cystathionine beta-synthase: B6N60_01209.
2. L-Cystathionine <=> L-Cysteine. L-Cystathionine + H2O <=> L-Cysteine + Ammonia + 2-Oxobutanoate (R01001, EC 4.4.1.1). Catalysed by cystathionine gamma-lyase: B6N60_01210.

## Further reactions
L-Aspartate 4-semialdehyde => L-2,4-Diaminobutanoate. L-Glutamate + L-Aspartate 4-semialdehyde <=> 2-Oxoglutarate + L-2,4-Diaminobutanoate (R06977, EC 2.6.1.76). Catalysed by diaminobutyrate-2-oxoglutarate transaminase: B6N60_03540.
Glycine <=> L-Serine. 5,10-Methylenetetrahydrofolate + Glycine + H2O <=> Tetrahydrofolate + L-Serine (R00945, EC 2.1.2.1). Catalysed by glycine hydroxymethyltransferase: B6N60_01835.
L-Serine => Pyruvate. L-Serine <=> Pyruvate + Ammonia (R00220, EC 4.3.1.19). Catalysed by threonine dehydratase: B6N60_01198.
3-Phospho-D-glycerate <=> 3-Phosphonooxypyruvate. 3-Phospho-D-glycerate + NAD+ <=> 3-Phosphonooxypyruvate + NADH + H+ (R01513, EC 1.1.1.95). Catalysed by D-3-phosphoglycerate dehydrogenase / 2-oxoglutarate reductase: B6N60_01143.
Aminoacetone => Methylglyoxal. Aminoacetone + H2O + Oxygen <=> Methylglyoxal + Ammonia + Hydrogen peroxide (R02529, EC 1.4.3.21). Catalysed by primary-amine oxidase: B6N60_00490.
Glycine <=> Glyoxylate. Glycine + 2-Oxoglutarate <=> Glyoxylate + L-Glutamate (R00372, EC 2.6.1.44). Catalysed by alanine-glyoxylate transaminase / serine-glyoxylate transaminase / serine-pyruvate transaminase: B6N60_05073.
L-Allothreonine => L-2-Amino-3-oxobutanoic acid. L-Allothreonine + NADP+ <=> L-2-Amino-3-oxobutanoic acid + NADPH + H+ (R10851, EC 1.1.1.381). Catalysed by 3-hydroxy acid dehydrogenase / malonic semialdehyde reductase: B6N60_01313.
L-Threonine => 2-Oxobutanoate. L-Threonine <=> 2-Oxobutanoate + Ammonia (R00996, EC 4.3.1.19). Catalysed by threonine dehydratase: B6N60_01198.
L-Serine <=> Hydroxypyruvate. L-Serine + Pyruvate <=> Hydroxypyruvate + L-Alanine (R00585, EC 2.6.1.51). Catalysed by alanine-glyoxylate transaminase / serine-glyoxylate transaminase / serine-pyruvate transaminase: B6N60_05073.
L-Serine <=> Glycine. L-Serine + Glyoxylate <=> Hydroxypyruvate + Glycine (R00588, EC 2.6.1.45). Catalysed by alanine-glyoxylate transaminase / serine-glyoxylate transaminase / serine-pyruvate transaminase: B6N60_05073.
L-Serine => L-Cysteine. L-Serine + Hydrogen sulfide <=> L-Cysteine + H2O (R00891, EC 4.2.1.22). Catalysed by cystathionine beta-synthase: B6N60_01209.
L-Serine => L-Tryptophan. L-Serine + Indoleglycerol phosphate <=> L-Tryptophan + D-Glyceraldehyde 3-phosphate + H2O (R02722, EC 4.2.1.20). Catalysed by tryptophan synthase alpha chain: B6N60_01851; tryptophan synthase beta chain: B6N60_03387.
D-Glycerate => 3-Phospho-D-glycerate. ATP + D-Glycerate <=> ADP + 3-Phospho-D-glycerate (R01514, EC 2.7.1.31). Catalysed by D-glycerate 3-kinase: B6N60_01977.
2-Phospho-D-glycerate <=> 3-Phospho-D-glycerate (R01518, EC 5.4.2.12). Catalysed by 2,3-bisphosphoglycerate-independent phosphoglycerate mutase: B6N60_03847.

## Modules complete in this genome
Cysteine biosynthesis, homocysteine + serine => cysteine (M00338)
Threonine biosynthesis, aspartate => homoserine => threonine (M00018)
Glycine cleavage system (M00621)
